Organism: Cucumis sativus L.
Source: MapMan bin assignment (PLAZA 5.0)

Genes assigned to this bin (1):
- CsaV3_6G013170

MapMan bin: Protein homeostasis > ubiquitin-proteasome system > 26S proteasome > 19S regulatory particle > ATPase components > regulatory component RPT3
Identifier: 19.2.5.2.1.3
Parent bin: Protein homeostasis > ubiquitin-proteasome system > 26S proteasome > 19S regulatory particle > ATPase components
